Myo-inositol biosynthesis in Drosophila simulans

Class: Polyol metabolism. Proteins placed by automatic annotation (unreviewed entries).

Sub-pathway: myo-inositol from D-glucose 6-phosphate
Step 2 of 2: inositol-phosphate phosphatase (EC 3.1.3.25). Genes: Dsim\GD12132 (Dsim_GD12132, B4QJQ1), Dsim\GD14582 (Dsim_GD14582, B4QLR8), Dsim\GD14583 (Dsim_GD14583, B4QLR9), Dsim\GD14584 (Dsim_GD14584, B4QLS0), Dsim\GD14585 (Dsim_GD14585, B4QLS1)
  a myo-inositol phosphate + H2O = myo-inositol + phosphate [RHEA:24056]
Step 2 of 2: inositol-phosphate phosphatase (EC 3.1.3.25); D-galactose 1-phosphate phosphatase (EC 3.1.3.94). Genes: Dsim\GD12131 (Dsim_GD12131, B4QJQ2)
  a myo-inositol phosphate + H2O = myo-inositol + phosphate [RHEA:24056]
  alpha-D-galactose 1-phosphate + H2O = D-galactose + phosphate [RHEA:29315]

Not placed at a step:
Other members. Genes: Dsim\GD10256 (Dsim_GD10256, B4QEA4)
